Biotin biosynthesis in Pandoraea terrae

Class: Cofactor biosynthesis. Proteins placed by automatic annotation (unreviewed entries).

Sub-pathway: 7,8-diaminononanoate from 8-amino-7-oxononanoate (SAM route)
Step 1 of 1: adenosylmethionine--8-amino-7-oxononanoate transaminase (EC 2.6.1.62). Genes: bioA (PTE30175_02423, A0A5E4V7C8)
  (8S)-8-amino-7-oxononanoate + S-adenosyl-L-methionine = S-adenosyl-4-methylsulfanyl-2-oxobutanoate + (7R,8S)-7,8-diammoniononanoate [RHEA:16861]

Sub-pathway: biotin from 7,8-diaminononanoate
Step 1 of 2: dethiobiotin synthase (EC 6.3.3.3). Genes: bioD (PTE30175_02421, A0A5E4V8C4)
  (7R,8S)-7,8-diammoniononanoate + CO2 + ATP = (4R,5S)-dethiobiotin + ADP + phosphate + 3 H(+) [RHEA:15805]
Step 2 of 2: biotin synthase (EC 2.8.1.6). Genes: bioB (PTE30175_02420, A0A5E4V706)
  (4R,5S)-dethiobiotin + (sulfur carrier)-SH + 2 reduced [2Fe-2S]-[ferredoxin] + 2 S-adenosyl-L-methionine = (sulfur carrier)-H + biotin + 2 5'-deoxyadenosine + 2 L-methionine + 2 oxidized [2Fe-2S]-[ferredoxin] [RHEA:22060]

Not placed at a step:
Member: malonyl-[acyl-carrier protein] O-methyltransferase (EC 2.1.1.197). Genes: bioC (PTE30175_04308, A0A5E4YB18)
  malonyl-[ACP] + S-adenosyl-L-methionine = malonyl-[ACP] methyl ester + S-adenosyl-L-homocysteine [RHEA:17105]
Member: 8-amino-7-oxononanoate synthase (EC 2.3.1.47). Genes: bioF (PTE30175_02422, A0A5E4V7S1)
  6-carboxyhexanoyl-[ACP] + L-alanine + H(+) = (8S)-8-amino-7-oxononanoate + holo-[ACP] + CO2 [RHEA:42288]
